G1 phase

Organism: Cucumis sativus
Source: Plant Reactome R-CSA-9640760

Inferred computationally, by protein orthology, from the curated rice pathway; names of forms and residue numbers follow that pathway's proteins.

Part of: Mitosis

Steps (the source gives no order; links and order are inferred where one step's product is used by another):

1. Activation of CDK-activating kinase
Equation: LOC101217645 + LOC101220754 => CAK:CycH-1
Location: nucleoplasm
Where:
  CAK:CycH-1 = complex of LOC101217645, LOC101220754
Leads to: step 3

2. Formation of partially active CDKA:CycD complex
Equation: Csa_5G615250 + CycD => CDKA:CycD
Location: nucleoplasm
Where:
  CycD = any of Homologues of CycD2-1, Homologues of CycD3-2, Homologues of CycD4-1
  Homologues of CycD2-1 = any of LOC101210686, LOC101209417
  Homologues of CycD3-2 = any of LOC101218302, LOC101222066, LOC101205442, LOC101221213
  Homologues of CycD4-1 = any of LOC101209378, LOC101216206
  CDKA:CycD = complex of Csa_5G615250, CycD
Leads to: step 3, step 4

3. Formation of active Phospho-CDKA:CycD complex
Equation: CDKA:CycD + ATP => Phospho-CDKA:CycD + ADP
Location: nucleoplasm
Enzyme or catalyst: CAK:CycH-1, cyclin-dependent protein serine/threonine kinase activity (EC 2.7.11.22)
Where:
  Phospho-CDKA:CycD = complex of CycD, phospho-Csa_5G615250
  phospho-Csa_5G615250: with phosphorylated residue

4. Inactivation of CDKA:CycD complex by binding of CDK inhibitors
Equation: Homologues of KRP4 + CDKA:CycD => CDKA:CycD:KRP
Location: nucleoplasm
Where:
  Homologues of KRP4 = any of LOC101211760, LOC101222390
  CDKA:CycD:KRP = complex of Homologues of KRP4, CDKA:CycD

Members (13): Csa_5G615250, LOC101205442, LOC101209378, LOC101209417, LOC101210686, LOC101211760, LOC101216206, LOC101217645, LOC101218302, LOC101220754, LOC101221213, LOC101222066, LOC101222390